L-isoleucine biosynthesis in Rhodococcus erythropolis PR4

Class: Amino-acid biosynthesis. Proteins placed by automatic annotation (unreviewed entries).

Sub-pathway: 2-oxobutanoate from L-threonine
Step 1 of 1: threonine ammonia-lyase (EC 4.3.1.19). Genes: ilvA (RER_35270, C1A0V0)
  L-threonine = 2-oxobutanoate + NH4(+) [RHEA:22108]

Sub-pathway: L-isoleucine from 2-oxobutanoate
Step 1 of 4: acetolactate synthase (EC 2.2.1.6). Genes: RER_52180 (C0ZR08), RER_59500 (C0ZVG4), iolD (RER_20180, C0ZWJ1), ilvB (RER_23970, C0ZXM0), ilvN (RER_23980, C0ZXM1)
  2 pyruvate + H(+) = (2S)-2-acetolactate + CO2 [RHEA:25249]
Step 3 of 4: dihydroxy-acid dehydratase (EC 4.2.1.9). Genes: ilvD (RER_23950, C0ZXL8)
  (2R)-2,3-dihydroxy-3-methylbutanoate = 3-methyl-2-oxobutanoate + H2O [RHEA:24809]
  (2R,3R)-2,3-dihydroxy-3-methylpentanoate = (S)-3-methyl-2-oxopentanoate + H2O [RHEA:27694]
Step 3 of 4: dihydroxy-acid dehydratase (EC 4.2.1.9). Genes: ilvD (RER_50540, C0ZQJ4)
  (2R,3R)-2,3-dihydroxy-3-methylpentanoate = (S)-3-methyl-2-oxopentanoate + H2O [RHEA:27694]
  (2R)-2,3-dihydroxy-3-methylbutanoate = 3-methyl-2-oxobutanoate + H2O [RHEA:24809]
Step 4 of 4: branched-chain-amino-acid transaminase (EC 2.6.1.42). Genes: ilvE (RER_36130, C1A136)
  L-isoleucine + 2-oxoglutarate = (S)-3-methyl-2-oxopentanoate + L-glutamate [RHEA:24801]
  L-valine + 2-oxoglutarate = 3-methyl-2-oxobutanoate + L-glutamate [RHEA:24813]
  L-leucine + 2-oxoglutarate = 4-methyl-2-oxopentanoate + L-glutamate [RHEA:18321]
